Organism: Pedobacter hiemivivus. Proteins placed by automatic annotation (unreviewed entries).

Sub-pathway: L-alanine and anthranilate from L-kynurenine
Step 1 of 1: kynureninase (EC 3.7.1.3). Genes: kynU (EZ444_19815, A0A4R0MVX0), kynU (EZ444_17570, A0A4R0N063)
  L-kynurenine + H2O = anthranilate + L-alanine + H(+) [RHEA:16813]
  3-hydroxy-L-kynurenine + H2O = 3-hydroxyanthranilate + L-alanine + H(+) [RHEA:25143]

Pathway: L-kynurenine degradation (amino-acid degradation) in Pedobacter hiemivivus.
